A KEGG organism pathway
Organism: Lawsonia intracellularis N343 (Prokaryotes > Bacteria > Thermodesulfobacteriota > Lawsonia)
Genes are placed on KEGG's reference pathway by orthology. The organism may not use every step.

Reaction sequence 1
(1) D-Glucose 1-phosphate => dTDP-glucose. dTTP + D-Glucose 1-phosphate <=> Diphosphate + dTDP-glucose (R02328, EC 2.7.7.24). Catalysed by glucose-1-phosphate thymidylyltransferase: LAW_00596.
(2) dTDP-glucose => dTDP-4-oxo-6-deoxy-D-glucose. dTDP-glucose <=> dTDP-4-oxo-6-deoxy-D-glucose + H2O (R06513, EC 4.2.1.46). Catalysed by dTDP-glucose 4,6-dehydratase: rfbB (LAW_01106).
(3) dTDP-4-oxo-6-deoxy-D-glucose <=> dTDP-4-dehydro-beta-L-rhamnose (R06514, EC 5.1.3.13). Catalysed by dTDP-4-dehydrorhamnose 3,5-epimerase: LAW_30005.
(4) dTDP-4-dehydro-beta-L-rhamnose => dTDP-L-rhamnose. dTDP-L-rhamnose + NADP+ <=> dTDP-4-dehydro-beta-L-rhamnose + NADPH + H+ (R02777, EC 1.1.1.133). Catalysed by dTDP-4-dehydrorhamnose reductase: rfbD (LAW_01105).

Further reactions
* D-Glucose 1-phosphate <=> D-Glucose 6-phosphate (R08639, EC 5.4.2.2). Catalysed by phosphomannomutase / phosphoglucomutase: LAW_00698.
* D-Glucose => D-Glucose 6-phosphate. ATP + D-Glucose <=> ADP + D-Glucose 6-phosphate (R00299, EC 2.7.1.2). Catalysed by glucokinase: LAW_01117.

Name of this pathway: Streptomycin biosynthesis - Lawsonia intracellularis N343
KEGG pathway lir00521
Class: Metabolism > Biosynthesis of other secondary metabolites

Modules complete in this genome
* dTDP-L-Rha biosynthesis, Glc-1P => dTDP-L-Rha (M00793)
